Lipopolysaccharide biosynthesis in Schleiferia thermophila

Class: Bacterial outer membrane biogenesis. Proteins placed by automatic annotation (unreviewed entries).

Member: 3-deoxy-8-phosphooctulonate synthase (EC 2.5.1.55). Genes: DES35_10631 (A0A368ZY12)
  D-arabinose 5-phosphate + phosphoenolpyruvate + H2O = 3-deoxy-alpha-D-manno-2-octulosonate-8-phosphate + phosphate [RHEA:14053]
